Predicted complex HPN-IFNLR1-TMEM18
Organism: Homo sapiens
Complex Portal accession: CPX-14599

Components:
1. HPN (Serine protease hepsin, UniProt P05981)
2. IFNLR1 (Interferon lambda receptor 1, UniProt Q8IU57)
3. TMEM18 (Transmembrane protein 18, UniProt Q96B42)

hu.MAP: huMAP3_01202.1
Evidence: machine learning method evidence used in automatic assertion (ECO:0008004)